Pentose and glucuronate interconversions - Acidiferrobacter thiooxydans
KEGG pathway aty00040
Organism: Acidiferrobacter thiooxydans (Prokaryotes > Bacteria > other Gammaproteobacteria > Acidiferrobacter)
Derived from the reference map by orthology, which does not show that the pathway is active here.
Only part of this genome's gene assignments is listed here.
Class: Metabolism > Carbohydrate metabolism

## Reactions
UDP-glucose <=> UDP-glucuronate. UDP-glucose + H2O + 2 NAD+ <=> UDP-glucuronate + 2 NADH + 2 H+ (R00286, EC 1.1.1.22). Catalysed by UDPglucose 6-dehydrogenase: A9R16_000935.
D-Glucose 1-phosphate => UDP-glucose. UTP + D-Glucose 1-phosphate <=> Diphosphate + UDP-glucose (R00289, EC 2.7.7.9). Catalysed by UTP--glucose-1-phosphate uridylyltransferase: galU (A9R16_004845).
D-Ribulose 5-phosphate <=> D-Xylulose 5-phosphate (R01529, EC 5.1.3.1). Catalysed by ribulose-phosphate 3-epimerase: rpe (A9R16_002490).
D-Ribulose <=> D-Ribulose 5-phosphate. ATP + D-Ribulose <=> ADP + D-Ribulose 5-phosphate (R01526, EC 2.7.1.47). Catalysed by D-ribulokinase: A9R16_009865.
